Thiamine diphosphate biosynthesis in Salinicoccus hispanicus

Class: Cofactor biosynthesis. Proteins placed by automatic annotation (unreviewed entries).

Sub-pathway: 4-methyl-5-(2-phosphoethyl)-thiazole from 5-(2-hydroxyethyl)-4-methylthiazole
Step 1 of 1: hydroxyethylthiazole kinase (EC 2.7.1.50). Genes: thiM (GQ671_02130, A0A6N8TW01)
  5-(2-hydroxyethyl)-4-methylthiazole + ATP = 4-methyl-5-(2-phosphooxyethyl)-thiazole + ADP + H(+) [RHEA:24212]

Sub-pathway: thiamine phosphate from 4-amino-2-methyl-5-diphosphomethylpyrimidine and 4-methyl-5-(2-phosphoethyl)-thiazole
Step 1 of 1: thiamine phosphate synthase (EC 2.5.1.3). Genes: thiE (GQ671_02135, A0A6N8U352)
  4-methyl-5-(2-phosphooxyethyl)-thiazole + 4-amino-2-methyl-5-(diphosphooxymethyl)pyrimidine + H(+) = thiamine phosphate + diphosphate [RHEA:22328]
  2-[(2R,5Z)-2-carboxy-4-methylthiazol-5(2H)-ylidene]ethyl phosphate + 4-amino-2-methyl-5-(diphosphooxymethyl)pyrimidine + 2 H(+) = thiamine phosphate + CO2 + diphosphate [RHEA:47844]
  2-(2-carboxy-4-methylthiazol-5-yl)ethyl phosphate + 4-amino-2-methyl-5-(diphosphooxymethyl)pyrimidine + 2 H(+) = thiamine phosphate + CO2 + diphosphate [RHEA:47848]

Not placed at a step:
Member: tRNA uracil 4-sulfurtransferase (EC 2.8.1.4). Genes: thiI (GQ671_04000, A0A6N8U0L3)
  [ThiI sulfur-carrier protein]-S-sulfanyl-L-cysteine + a uridine in tRNA + 2 reduced [2Fe-2S]-[ferredoxin] + ATP + H(+) = [ThiI sulfur-carrier protein]-L-cysteine + a 4-thiouridine in tRNA + 2 oxidized [2Fe-2S]-[ferredoxin] + AMP + diphosphate [RHEA:24176]
  [ThiS sulfur-carrier protein]-C-terminal Gly-Gly-AMP + S-sulfanyl-L-cysteinyl-[cysteine desulfurase] + AH2 = [ThiS sulfur-carrier protein]-C-terminal-Gly-aminoethanethioate + L-cysteinyl-[cysteine desulfurase] + A + AMP + 2 H(+) [RHEA:43340]
Member: aminopyrimidine aminohydrolase (EC 3.5.99.2). Genes: tenA (GQ671_02120, A0A6N8TZI0)
  4-amino-5-aminomethyl-2-methylpyrimidine + H2O = 4-amino-5-hydroxymethyl-2-methylpyrimidine + NH4(+) [RHEA:31799]
  thiamine + H2O = 5-(2-hydroxyethyl)-4-methylthiazole + 4-amino-5-hydroxymethyl-2-methylpyrimidine + H(+) [RHEA:17509]
